One subsystem of Path2Models BMID000000142292, a genome-scale metabolic model of beta proteobacterium CB: 2 reactions and 3 genes.
The model assigns no subsystems; reactions are grouped by the KEGG pathway of their KEGG reaction, so a group may be only a fragment of its pathway. Arrows are two-way because the pipeline did not curate directions.

1. L-Phenylalanine:2-oxoglutarate aminotransferase, EC 2.6.1.1, 2.6.1.24, 2.6.1.42, 2.6.1.5, 2.6.1.57, 2.6.1.58, 2.6.1.60, 2.6.1.7, 2.6.1.9
   2-oxoglutarate + L-phenylalanine ⇌ keto-phenylpyruvate + L-glutamate  (intracellular)
   Genes: D521_1354 or D521_0107 or D521_1481

2. L-phenylalanine:pyruvate aminotransferase, EC 2.6.1.58
   pyruvate + L-phenylalanine ⇌ keto-phenylpyruvate + L-alanine zwitterion  (intracellular)
   Genes: D521_0107 or D521_1354 or D521_1481

Subsystem: Tropane, piperidine and pyridine alkaloid biosynthesis